Coenzyme F420 biosynthesis in Sphingomonas cavernae

Class: Cofactor biosynthesis. Proteins placed by automatic annotation (unreviewed entries).

Member: 3-phospho-D-glycerate guanylyltransferase (EC 2.7.7.106). Genes: cofC (D3876_14305, A0A418WMQ1)
  (2R)-3-phosphoglycerate + GTP + H(+) = 3-[(R)-glyceryl]-diphospho-5'-guanosine + diphosphate [RHEA:63440]
